Organism: Dioscorea dumetorum
Source: MapMan bin assignment (PLAZA 5.0)

Genes assigned to this bin (1):
- DDU512G0316

MapMan bin: Coenzyme metabolism > pyridoxalphosphate biosynthesis > salvage biosynthetic pathway > pyridoxal kinase (SNO1/SOS4)
Identifier: 7.7.2.1
Parent bin: Coenzyme metabolism > pyridoxalphosphate biosynthesis > salvage biosynthetic pathway
